Protein homeostasis > autophagy > phagophore expansion > membrane shuttling > ATG9-2-18 membrane-recruiting complex > component ATG2
Eragrostis curvula, MapMan bin assignment (PLAZA 5.0)

Identifier: 19.3.3.5.1.2
Parent bin: Protein homeostasis > autophagy > phagophore expansion > membrane shuttling > ATG9-2-18 membrane-recruiting complex

Genes assigned to this bin (1):
- EJB05_45303
